EMBL GEMs Alteribacillus bidgolensis P4B CCM 7963 CECT 7998 DSM 25260 IBRC M 10614 KCTC 13821: Central Metabolism
Organism: Alteribacillus bidgolensis P4B CCM 7963 CECT 7998 DSM 25260 IBRC M 10614 KCTC 13821
5 reactions and 6 genes.
The model file names no subsystems; reactions are grouped by the subsystem or pathway that their identifiers have in BiGG, VMH, KEGG or MetaCyc, so a group may be only a fragment of its pathway.

1. Gamma-hydroxybutyrate dehydrogenase (NADPH), EC 1.1.1.-, 1.1.1.
   H+ + Nicotinamide adenine dinucleotide phosphate - reduced + Succinic semialdehyde <=> Gamma-hydroxybutyrate + Nicotinamide adenine dinucleotide phosphate  (cytosol)

2. 3-oxoacid CoA-transferase (Succinyl-CoA: 4-hydroxybutanoate)
   Gamma-hydroxybutyrate + Succinyl-CoA <=> Succinate + 4-Hydroxybutanoyl-CoA  (cytosol)

3. Inositol 2-dehydrogenase, EC 1.1.1.18
   Myo-Inositol + Nicotinamide adenine dinucleotide => H+ + Nicotinamide adenine dinucleotide - reduced + 2-Inosose  (cytosol)
   Genes: WP_091585460.1 or WP_091585563.1 or WP_091587044.1

4. 3-oxoacid CoA-transferase (Succinyl-CoA: acetoacetate), EC 2.8.3.5
   Acetoacetate + Succinyl-CoA => Acetoacetyl-CoA + Succinate  (cytosol)
   Genes: WP_091585287.1 and WP_091585289.1

5. Vinylacetyl-CoA Delta-isomerase, EC 5.3.3.3
   Vinylacetyl-CoA <=> Crotonoyl-CoA  (cytosol)
   Genes: WP_091584473.1

Genes: WP_091585460.1, WP_091585563.1, WP_091587044.1, WP_091585287.1, WP_091585289.1, WP_091584473.1